MapMan bin: RNA biosynthesis > RNA polymerase II-dependent transcription > transcription co-activation > MEDIATOR complex > head module > component MED19
Species: Marchantia polymorpha
Database: MapMan bin assignment (PLAZA 5.0)
Identifier: 15.3.4.4.1.6
Parent bin: RNA biosynthesis > RNA polymerase II-dependent transcription > transcription co-activation > MEDIATOR complex > head module

Genes assigned to this bin (2):
- Mapoly0027s0148
- Mapoly0704s0001
